# Protein homeostasis > ubiquitin-proteasome system > 26S proteasome > 20S core particle > beta-type components > component beta type-1

Organism: Oropetium thomaeum
Source: MapMan bin assignment (PLAZA 5.0)

Genes assigned to this bin (2):
- Ot_Chr10_g17084
- Ot_Chr2_g06054

Identifier: 19.2.5.1.2.1
Parent bin: Protein homeostasis > ubiquitin-proteasome system > 26S proteasome > 20S core particle > beta-type components
